One subsystem of Gut microbiome atlas model msp_0439, a genome-scale metabolic model of unclassified Alistipes (metagenomic species pangenome msp_0439): 13 reactions.
The model file names no subsystems; reactions are grouped by the subsystem or pathway that their identifiers have in BiGG, VMH, KEGG or MetaCyc, so a group may be only a fragment of its pathway.

reaction | equation | compartment | EC | gene rule | PMID
NAD+ phosphohydrolase | H2O + NAD → AMP + Nicotinamide ribonucleotide | cytosol | 3.6.1.22, 3.6.1.9 | - | -
ATP:nicotinamide-nucleotide adenylyltransferase | ATP + Nicotinamide ribonucleotide ⇌ NAD + PPi | cytosol | 2.7.7.1, 2.7.7.18 | - | -
Nicotinamide-D-ribonucleotide amidohydrolase | H2O + Nicotinamide ribonucleotide → NH3 + Nicotinate ribonucleotide | cytosol | 3.5.1.42 | - | -
ATP:nicotinamide-nucleotide adenylyltransferase | ATP + Nicotinate ribonucleotide ⇌ PPi + Deamido-NAD | cytosol | 2.7.7.1, 2.7.7.18 | - | -
Deamido-NAD+:L-glutamine amido-ligase (AMP-forming) | H2O + ATP + L-Glutamine + Deamido-NAD → NAD + PPi + AMP + L-Glutamate | cytosol | 6.3.5.1 | - | -
Deamino-NAD+ nucleotidohydrolase | H2O + Deamido-NAD → AMP + Nicotinate ribonucleotide | cytosol | 3.6.1.9, 3.6.1.22 | - | -
Nicotinate D-ribonucleotide phosphohydrolase | H2O + Nicotinate ribonucleotide → Phosphate + H+ + Nicotinate D-ribonucleoside | cytosol | 3.1.3.5 | - | -
Nicotinate-nucleotide:pyrophosphate phosphoribosyltransferase | CO2 + PPi + Nicotinate ribonucleotide ⇌ 2 H+ + PRPP + Quinolinate | cytosol | 2.4.2.19 | - | -
Nicotinamide ribonucleotide phosphohydrolase | H2O + Nicotinamide ribonucleotide → Phosphate + H+ + N-Ribosylnicotinamide | cytosol | 3.1.3.5 | - | -
N-Ribosylnicotinamide ribohydrolase | H2O + N-Ribosylnicotinamide → H+ + D-Ribose + Nicotinamide | cytosol | 3.2.2.1 | - | -
Nicotinamide amidohydrolase | H2O + Nicotinamide → NH3 + Niacin | cytosol | 3.5.1.19 | - | -
L-aspartate oxidase | O2 + L-Aspartate → H2O2 + H+ + Iminoaspartate | cytosol | 1.4.3.16 | - | -
quinolinate synthase | Glycerone-phosphate + Iminoaspartate → 2 H2O + Phosphate + H+ + Quinolinate | cytosol | 2.5.1.72 | - | -

Subsystem: Nicotinate and nicotinamide metabolism